Organism: Mus musculus
Source: Rat Genome Database disease ontology annotations
Evidence codes: ISO sequence orthology

Genes annotated directly (1):
- Il1b (interleukin 1 beta): ISO PMID:23228325

Disease: Neutropenic Enterocolitis
A syndrome characterized by inflammation in the ILEUM, the CECUM, and the ASCENDING COLON. It is observed in cancer patients with CHEMOTHERAPY-induced NEUTROPENIA or in other immunocompromised individuals (IMMUNOCOMPROMISED HOST).
Identifier: DOID:9002503
Synonyms: Ileocecal Syndrome
Parent terms: is a syndrome; is a Enterocolitis
